# RNA biosynthesis > RNA polymerase II-dependent transcription > transcription elongation > TFIIs transcription elongation factor

Organism: Zea mays
Source: MapMan bin assignment (PLAZA 5.0)

Genes assigned to this bin (3):
- Zm00001eb440670
- LOC100274429 (uncharacterized LOC100274429)
- LOC100282906 (transcription elongation factor A protein 2)

Identifier: 15.3.5.6
Parent bin: RNA biosynthesis > RNA polymerase II-dependent transcription > transcription elongation
